Organism: Ramlibacter rhizophilus. Proteins placed by automatic annotation (unreviewed entries).

Member: ribonucleoside-diphosphate reductase (EC 1.17.4.1). Genes: EZ242_17755 (A0A4Z0BDL9), EZ242_17750 (A0A4Z0BFB3)
  a 2'-deoxyribonucleoside 5'-diphosphate + [thioredoxin]-disulfide + H2O = a ribonucleoside 5'-diphosphate + [thioredoxin]-dithiol [RHEA:23252]

Pathway: DNA replication (genetic information processing) in Ramlibacter rhizophilus.
